S-adenosyl-L-methionine biosynthesis in Salirhabdus euzebyi

Class: Amino-acid biosynthesis. Proteins placed by automatic annotation (unreviewed entries).

Sub-pathway: S-adenosyl-L-methionine from L-methionine
Step 1 of 1: methionine adenosyltransferase (EC 2.5.1.6). Genes: metK (HNQ94_001839, A0A841Q4V6)
  L-methionine + ATP + H2O = S-adenosyl-L-methionine + phosphate + diphosphate [RHEA:21080]
